4-hydroxyphenylacetate degradation in Kluyvera georgiana ATCC 51603

Class: Aromatic compound metabolism. Proteins placed by automatic annotation (unreviewed entries).

Sub-pathway: pyruvate and succinate semialdehyde from 4-hydroxyphenylacetate
Step 1 of 7: flavin reductase (NADH) (EC 1.5.1.36). Genes: M989_03727 (A0A1B7JJ96)
  a reduced flavin + NAD(+) = an oxidized flavin + NADH + 2 H(+) [RHEA:31303]
